# Photosynthesis > photophosphorylation > ATP synthase complex > assembly > assembly factor (BFA1)

Organism: Arabidopsis thaliana
Source: MapMan bin assignment (PLAZA 5.0)

Genes assigned to this bin (1):
- AT3G29185 (glutamate NMDA receptor subunit epsilon-1, putative (DUF3598))

Identifier: 1.1.9.3.2
Parent bin: Photosynthesis > photophosphorylation > ATP synthase complex > assembly
